Inositol transporters

Organism: Xenopus tropicalis
Source: Reactome R-XTR-429593; GO: myo-inositol transport (GO:0015798)

Inferred computationally, by protein orthology, from the curated human pathway; names of forms and residue numbers follow that pathway's proteins.

Part of: SLC-mediated transmembrane transport

Evidence (PubMed): 25819438

Steps (the source gives no order):

(1) Co-transport (influx) of myo-inositol/D-chiro-inositol and two Na+ ions by SGLT6
Equation: 2 Na+ [extracellular region] + Inositols transported by SMIT2 [extracellular region] => 2 Na+ [cytosol] + Inositols transported by SMIT2 [cytosol]
Catalysed by: SLC5A11 [plasma membrane], polyol transmembrane transporter activity
Where:
  Inositols transported by SMIT2 = any of CHI, Ins
  CHI = 1D-chiro-inositol
  Ins = myo-inositol
Evidence (PubMed): 8626564, 12039040, 19032932

(2) HMIT co-transports myo-inositol with a proton
Equation: Ins [extracellular region] + H+ [extracellular region] => Ins [cytosol] + H+ [cytosol]
Catalysed by: SLC2A13 [plasma membrane], myo-inositol:proton symporter activity
Evidence (PubMed): 11500374

Genes (2): slc2a13, slc5a11